A KEGG organism pathway
Organism: Staphylococcus hsinchuensis (Prokaryotes > Bacteria > Bacilli > Staphylococcus)
Genes are placed on KEGG's reference pathway by orthology. The organism may not use every step.
Only part of this genome's gene assignments is listed here.

Reaction sequence 1 (genes listed for only part of it)
1. Malonyl-[acyl-carrier protein] => Malonyl-[acp] methyl ester. Reaction R09543.
2. Malonyl-[acp] methyl ester => 3-Ketoglutaryl-[acp] methyl ester. Malonyl-[acp] methyl ester + Malonyl-[acyl-carrier protein] <=> 3-Ketoglutaryl-[acp] methyl ester + CO2 + Acyl-carrier protein (R10115, EC 2.3.1.179). Catalysed by 3-oxoacyl-[acyl-carrier-protein] synthase II: fabF (QQM35_06335).
3. 3-Ketoglutaryl-[acp] methyl ester => 3-Hydroxyglutaryl-[acp] methyl ester. 3-Ketoglutaryl-[acp] methyl ester + NADPH + H+ <=> 3-Hydroxyglutaryl-[acp] methyl ester + NADP+ (R10116, EC 1.1.1.100). Catalysed by 3-oxoacyl-[acyl-carrier protein] reductase: QQM35_07695.
4. 3-Hydroxyglutaryl-[acp] methyl ester => Enoylglutaryl-[acp] methyl ester. 3-Hydroxyglutaryl-[acp] methyl ester <=> Enoylglutaryl-[acp] methyl ester + H2O (R10117, EC 4.2.1.59). Catalysed by 3-hydroxyacyl-[acyl-carrier-protein] dehydratase: fabZ (QQM35_00175).
5. Enoylglutaryl-[acp] methyl ester => Glutaryl-[acp] methyl ester. Enoylglutaryl-[acp] methyl ester + NADPH + H+ <=> Glutaryl-[acp] methyl ester + NADP+ (R10118, EC 1.3.1.10). Catalysed by enoyl-[acyl-carrier protein] reductase I: fabI (QQM35_06425).
6. Glutaryl-[acp] methyl ester => 3-Ketopimeloyl-[acp] methyl ester. Glutaryl-[acp] methyl ester + Malonyl-[acyl-carrier protein] <=> 3-Ketopimeloyl-[acp] methyl ester + CO2 + Acyl-carrier protein (R10119, EC 2.3.1.179). Catalysed by 3-oxoacyl-[acyl-carrier-protein] synthase II: fabF.
7. 3-Ketopimeloyl-[acp] methyl ester => 3-Hydroxypimeloyl-[acp] methyl ester. 3-Ketopimeloyl-[acp] methyl ester + NADPH + H+ <=> 3-Hydroxypimeloyl-[acp] methyl ester + NADP+ (R10120, EC 1.1.1.100). Catalysed by 3-oxoacyl-[acyl-carrier protein] reductase: QQM35_07695.
8. 3-Hydroxypimeloyl-[acp] methyl ester => Enoylpimeloyl-[acp] methyl ester. 3-Hydroxypimeloyl-[acp] methyl ester <=> Enoylpimeloyl-[acp] methyl ester + H2O (R10121, EC 4.2.1.59). Catalysed by 3-hydroxyacyl-[acyl-carrier-protein] dehydratase: fabZ.
9. Enoylpimeloyl-[acp] methyl ester => Pimeloyl-[acyl-carrier protein] methyl ester. Enoylpimeloyl-[acp] methyl ester + NADPH + H+ <=> Pimeloyl-[acyl-carrier protein] methyl ester + NADP+ (R10122, EC 1.3.1.10). Catalysed by enoyl-[acyl-carrier protein] reductase I: fabI.
10. Pimeloyl-[acyl-carrier protein] methyl ester => Pimeloyl-[acyl-carrier protein]. Reaction R09725.

Further reactions
Dethiobiotin => Biotin. Dethiobiotin + Sulfur donor + 2 S-Adenosyl-L-methionine + 2 e- + 2 H+ <=> Biotin + 2 L-Methionine + 2 5'-Deoxyadenosine (R01078, EC 2.8.1.6). Catalysed by biotin synthase: bioB (QQM35_02185).

Name of this pathway: Biotin metabolism - Staphylococcus hsinchuensis
KEGG pathway shsi00780
Class: Metabolism > Metabolism of cofactors and vitamins
